superpathway of geranylgeranyldiphosphate biosynthesis I (via mevalonate)

Organism: Arabidopsis lyrata
Source: AlyrataCyc enzyme list, placed on PMN pathways by enzyme name (computationally predicted pathway/genome database)

Identifier: PWY-5910
Synonyms: GGPP biosynthesis
Pathway class: Diterpenoid Biosynthesis; Geranylgeranyl Diphosphate Biosynthesis
Sub-pathways: geranylgeranyl diphosphate biosynthesis; trans, trans-farnesyl diphosphate biosynthesis; mevalonate pathway I
Linked pathways: geranylgeranyl diphosphate -> geranylgeranyl diphosphate + a protein that ends with a CaaL sequence => a geranylgeranylated protein that ends with a CaaL sequence + diphosphate -> geranylgeranyl diphosphate + a protein that ends with a CaaL sequence => a geranylgeranylated protein that ends with a CaaL sequence + diphosphate
Evidence in the reference record: computational

Summary (from the reference record of this pathway):
Geranylgeranyl diphosphate (also known as geranylgeranyl pyrophosphate, or GGPP) is a crucial compound involved in the biosynthesis of a number of classes of metabolites and geranylgeranyl diphosphate is also used in posttranslational modifications of proteins (geranylgeranylation) which is important for membrane adhesion as well as the function of some proteins [PMID 11500541, 16183844]. In Arabidopsis, GGPP can be made in the cytosol, via mevalonate (depicted in this pathway), or in the plastid, via MEP, (shown in superpathway of geranylgeranyl diphosphate biosynthesis II (via MEP)). The GGPP made in these different locations has different fates. In plants, cytosolic GGPP is mainly used in the geranylgeranylation of proteins [PMID 12427975]. The GGPP synthesized in the plastids is an intermediate in the biosynthesis of essentail compounds such as chlorophylls, carotenoids, tocopherols, plastoquinones, and gibberellins [PMID 12427975], as well as a variety of secondary metabolites. GGPP may be synthesized from (2E,6E)-farnesyl diphosphate either by dedicated enzymes, such as the farnesyltranstransferase of Saccharomyces cerevisiae S288C, or by the action of polyprenyl transferases such as the solanesyl diphosphate synthase from Rhodobacter capsulatus or octaprenyl diphosphate synthase from Escherichia coli K12. It should be noted that the building blocks for (2E,6E)-farnesyl diphosphate are synthesized in different organisms by different pathways. While most eukaryotes and some bacteria use the mevalonate pathway I, most bacteria, as well as green algae utilize the methylerythritol phosphate pathway I (as described in the two superpathways superpathway of geranylgeranyldiphosphate biosynthesis I (via mevalonate) and superpathway of geranylgeranyl diphosphate biosynthesis II (via MEP)).

Reaction steps:
[trans, trans-farnesyl diphosphate biosynthesis]
1. prenyl diphosphate <=> 3-methylbut-3-en-1-yl diphosphate (EC 5.3.3.2; IPPISOM-RXN)
   enzyme: isopentenyl-diphosphate Delta-isomerase, encoded by AL6G27370, AL3G12190, AL2G32650, AL2G40390, AL4G15920
2. prenyl diphosphate + 3-methylbut-3-en-1-yl diphosphate => geranyl diphosphate + diphosphate (EC 2.5.1.1; GPPSYN-RXN)
   enzyme: geranyl diphosphate synthase, encoded by AL7G46450, AL7G10320, AL7G37540, AL3G51970, AL3G52010, AL3G52000, AL5G18210, AL3G33860, AL3G26880, AL4G30620, AL1G56880, AL4G13820, AL8G11080, AL7G14190
3. geranyl diphosphate + 3-methylbut-3-en-1-yl diphosphate => (2E,6E)-farnesyl diphosphate + diphosphate (EC 2.5.1.10; FPPSYN-RXN)
   enzyme: farnesyl diphosphate synthase, encoded by AL7G46450, AL7G10320, AL7G37540, AL3G51970, AL3G52010, AL3G52000, AL5G18210, AL3G33860, AL3G26880, AL1G56880, AL4G13820, AL8G11080, AL7G14190
   follows step 1
[geranylgeranyl diphosphate biosynthesis]
4. (2E,6E)-farnesyl diphosphate + 3-methylbut-3-en-1-yl diphosphate => geranylgeranyl diphosphate + diphosphate (EC 2.5.1.29; FARNESYLTRANSTRANSFERASE-RXN)
   enzyme: geranylgeranyl diphosphate synthase, encoded by AL7G46450, AL7G10320, AL7G51010, AL3G51970, AL3G52010, AL3G52000, AL3G33860, AL3G26880, AL2G38910, AL1G56880, AL4G13820, AL7G14190
[mevalonate pathway I]
5. 2 acetyl-CoA <=> acetoacetyl-CoA + coenzyme A (EC 2.3.1.16, 2.3.1.9; ACETYL-COA-ACETYLTRANSFER-RXN)
   enzyme: acetyl-CoA acetyltransferase, encoded by AL8G10230, AL8G20920
6. acetoacetyl-CoA + H2O + acetyl-CoA => H+ + coenzyme A + (S)-3-hydroxy-3-methylglutaryl-CoA (EC 2.3.3.10; HYDROXYMETHYLGLUTARYL-COA-SYNTHASE-RXN)
   enzyme: hydroxymethyl glutaryl-CoA synthase, encoded by AL6G46530
7. 2 H+ + 2 NADPH + (S)-3-hydroxy-3-methylglutaryl-CoA <=> 2 NADP+ + coenzyme A + (R)-mevalonate (EC 1.1.1.34; 1.1.1.34-RXN)
   enzyme: hydroxymethylglutaryl-CoA reductase, encoded by AL3G50250, AL2G36630
8. (R)-mevalonate + ATP <=> H+ + (R)-5-phosphomevalonate + ADP (EC 2.7.1.36; MEVALONATE-KINASE-RXN)
   enzyme: mevalonate kinase, encoded by AL6G39560
9. (R)-5-phosphomevalonate + ATP <=> (R)-mevalonate diphosphate + ADP (EC 2.7.4.2; PHOSPHOMEVALONATE-KINASE-RXN)
   enzyme: phosphomevalonate kinase, encoded by AL1G46000
10. (R)-mevalonate diphosphate + ATP => phosphate + CO2 + 3-methylbut-3-en-1-yl diphosphate + ADP (EC 4.1.1.33; DIPHOSPHOMEVALONTE-DECARBOXYLASE-RXN)
   enzyme: diphosphomevalonate decarboxylase, encoded by AL4G36000, AL5G35290

Genes (30): AL6G27370, AL3G12190, AL2G32650, AL2G40390, AL4G15920, AL7G46450, AL7G10320, AL7G37540, AL3G51970, AL3G52010, AL3G52000, AL5G18210, AL3G33860, AL3G26880, AL4G30620, AL1G56880, AL4G13820, AL8G11080, AL7G14190, AL7G51010, AL2G38910, AL8G10230, AL8G20920, AL6G46530, AL3G50250, AL2G36630, AL6G39560, AL1G46000, AL4G36000, AL5G35290
